One subsystem of AGORA2 Prevotella ruminicola 23, a genome-scale metabolic model of Prevotella ruminicola 23, version 2.01: 17 reactions and 21 genes.
Reactions are grouped by the subsystem they have in other AGORA2 strains.

- D-Fructose 1-phosphate <-> Dihydroxyacetone phosphate + D-Glyceraldehyde in the cytoplasm. D-Fructose 1-Phosphate D-Glyceraldehyde-3-Phosphate-Lyase (EC 4.1.2.13), encoded by g.559.peg.1090. Rhea 30854; KEGG R02568; MetaNetX MNXR99460.
- L-Rhamnulose 1-phosphate <-> Dihydroxyacetone phosphate + (S)-lactaldehyde in the cytoplasm. Rhamnulose-1-phosphate aldolase (EC 4.1.2.19), encoded by g.559.peg.574. MetaNetX MNXR84117.
- ATP + D-Glyceraldehyde -> ADP + Glyceraldehyde 3-phosphate + H+ in the cytoplasm. Triokinase (EC 2.7.1.28), encoded by g.559.peg.875. KEGG R01059; MetaNetX MNXR104940.
- L-fucose <-> L-fuculose in the cytoplasm. L-fucose isomerase (EC 5.3.1.25), encoded by g.559.peg.1674. MetaNetX MNXR2192.
- ATP + D-Mannose -> ADP + H+ + D-Mannose 6-phosphate in the cytoplasm. Hexokinase (D-Mannose:ATP) (EC 2.7.1.1, 2.7.1.7), no gene assigned. Rhea 11031; KEGG R01326; MetaNetX MNXR95795.
- D-Mannose 6-phosphate <-> D-Fructose 6-phosphate in the cytoplasm. Mannose-6-Phosphate Isomerase (EC 5.3.1.8), encoded by g.559.peg.2264 or g.559.peg.1461. KEGG R01819; MetaNetX MNXR101382.
- D-Fructose 6-phosphate + UTP -> D-Fructose 1,6-bisphosphate + H+ + UDP in the cytoplasm. UTP:D-Fructose-6-Phosphate 1-Phosphotransferase, encoded by g.559.peg.1120 or g.559.peg.1445. MetaNetX MNXR105312.
- D-Mannose 1-phosphate <-> D-Mannose 6-phosphate in the cytoplasm. Phosphomannomutase (EC 5.4.2.8), encoded by g.559.peg.2263 or g.559.peg.2363. Rhea 11143; KEGG R01818; MetaNetX MNXR101729.
- GTP + H+ + D-Mannose 1-phosphate -> GDP-alpha-D-mannose(2-) + Diphosphate in the cytoplasm. mannose-1-phosphate guanylyltransferase (EC 2.7.7.13), encoded by g.559.peg.57 or g.559.peg.824 or g.559.peg.1954 or g.559.peg.2095 or g.559.peg.57 or g.559.peg.824 or g.559.peg.1954 or g.559.peg.2095. Rhea 15232; KEGG R00885; MetaNetX MNXR101375.
- GDP-alpha-D-mannose(2-) -> GDP-4-dehydro-6-deoxy-alpha-D-mannose(2-) + H2O in the cytoplasm. GDP-D-Mannose Dehydratase (EC 4.2.1.47), encoded by g.559.peg.52. Rhea 23823; KEGG R00888; MetaNetX MNXR100377.
- GDP-4-dehydro-6-deoxy-alpha-D-mannose(2-) + H+ + NADPH -> GDP-L-fucose(2-) + NADP+ in the cytoplasm. GDP-L-Fucose Synthase (EC 1.1.1.271), encoded by g.559.peg.162. Rhea 18888; KEGG R05692; MetaNetX MNXR100108.
- H2O + mannotriose (beta-1,4) <-> D-Galactose + Melibiose in the cytoplasm. Alpha-galactosidase (EC 3.2.1.22), encoded by g.559.peg.1372. MetaNetX MNXR79744.
- L-Rhamnose <-> L-Rhamnulose in the cytoplasm. L-rhamnose isomerase (EC 5.3.1.14), encoded by g.559.peg.425 or g.559.peg.425. MetaNetX MNXR4630.
- ATP + L-Rhamnulose -> ADP + H+ + L-Rhamnulose 1-phosphate in the cytoplasm. rhamnulokinase (EC 2.7.1.5), encoded by g.559.peg.595. MetaNetX MNXR4631.
- NAD+ + D-glucitol -> D-Fructose + H+ + NADH in the cytoplasm. D-Sorbitol Dehydrogenase (D-Fructose Producing) (EC 1.1.1.14, 1.1.1.15), encoded by g.559.peg.1448. KEGG R00875; MetaNetX MNXR104283.
- ATP + D-Fructose -> ADP + D-Fructose 6-phosphate + H+ in the cytoplasm. Hexokinase (D-Fructose:ATP) (EC 2.7.1.1, 2.7.1.4), no gene assigned. KEGG R00867; MetaNetX MNXR100614.
- D-glucose <-> D-Fructose in the cytoplasm. xylose isomerase (EC 5.3.1.5), encoded by g.559.peg.74. MetaNetX MNXR93649.

Genes: g.559.peg.1090, g.559.peg.1674, g.559.peg.162, g.559.peg.52, g.559.peg.57, g.559.peg.824, g.559.peg.1954, g.559.peg.2095, g.559.peg.2264, g.559.peg.1461, g.559.peg.1372, g.559.peg.2263, g.559.peg.2363, g.559.peg.425, g.559.peg.595, g.559.peg.574, g.559.peg.1448, g.559.peg.875, g.559.peg.74, g.559.peg.1120, g.559.peg.1445

Subsystem: Fructose and mannose metabolism